One subsystem of AGORA2 Achromobacter xylosoxidans ERR2221244, a genome-scale metabolic model of Achromobacter xylosoxidans ERR2221244, version 2.01: 19 reactions and 25 genes.

1. (R)-3-Hydroxybutanoyl-CoA:NADP+ oxidoreductase
   (R)-3-hydroxybutanoyl-CoA(4-) + NADP+ <=> Acetoacetyl-CoA + H+ + NADPH  (cytosol)
   Genes: ERR2221244.contigs.RAST.CDS.4031 or ERR2221244.contigs.RAST.CDS.3790 or ERR2221244.contigs.RAST.CDS.5142
   MetaNetX MNXR11014

2. formamidase, EC 3.5.1.49
   Formamide + H2O => Formate + Ammonium  (cytosol)

3. Formate Dehydrogenase, EC 1.2.1.2
   Formate + NAD+ => CO2 + NADH  (cytosol)
   Genes: (ERR2221244.contigs.RAST.CDS.1350 or ERR2221244.contigs.RAST.CDS.1351) or ERR2221244.contigs.RAST.CDS.1348 or ERR2221244.contigs.RAST.CDS.1349 or ERR2221244.contigs.RAST.CDS.847
   Rhea 15988; KEGG R00519; MetaNetX MNXR99475

4. glu-L[c]:ferredoxin oxidoreductase (transaminating), EC 1.4.7.1
   Oxidized ferredoxin + 2 L-glutamate <=> 2-Oxoglutarate + Reduced ferredoxin + L-glutamine  (cytosol)
   Genes: ERR2221244.contigs.RAST.CDS.1098
   MetaNetX MNXR35431

5. Glyoxylate synthase, reversible, EC 2.3.3.9
   CoA + H+ + L-malate <=> Acetyl-CoA + glyoxylate + H2O  (cytosol)
   Genes: ERR2221244.contigs.RAST.CDS.2493
   MetaNetX MNXR3388

6. Glyoxylate Oxidase
   glyoxylate + H2O + NAD+ => 2 H+ + NADH + oxalate(2-)  (cytosol)
   Genes: ERR2221244.contigs.RAST.CDS.1333 or ERR2221244.contigs.RAST.CDS.529 or ERR2221244.contigs.RAST.CDS.4893 or ERR2221244.contigs.RAST.CDS.232 or ERR2221244.contigs.RAST.CDS.2951 or ERR2221244.contigs.RAST.CDS.2032
   MetaNetX MNXR100304

7. hydroxypyruvate isomerase, EC 5.3.1.22
   3-hydroxypyruvate <=> 2-Hydroxy-3-oxopropanoate  (cytosol)
   Genes: ERR2221244.contigs.RAST.CDS.2783 or ERR2221244.contigs.RAST.CDS.2792
   MetaNetX MNXR3014

8. tartronate semialdehyde reductase irreversible
   2-Hydroxy-3-oxopropanoate + H+ + NADH => D-glycerate + NAD+  (cytosol)
   Genes: ERR2221244.contigs.RAST.CDS.1382

9. (R,R)-tartrate carboxy-lyase (D-glycerate-forming), EC 4.1.1.73
   H+ + L-tartrate <=> CO2 + D-glycerate  (cytosol)
   Genes: (ERR2221244.contigs.RAST.CDS.538 or ERR2221244.contigs.RAST.CDS.349) and (ERR2221244.contigs.RAST.CDS.349 or ERR2221244.contigs.RAST.CDS.538)
   MetaNetX MNXR93735

10. tartronate semialdehyde reductase, NADP, EC 1.1.1.60
   2-Hydroxy-3-oxopropanoate + H+ + NADPH <=> D-glycerate + NADP+  (cytosol)
   Genes: ERR2221244.contigs.RAST.CDS.1382
   MetaNetX MNXR6034

11. Ketohexokinase (D-Xylulose), EC 2.7.1.5
   ATP + D-xylulose => ADP + H+ + D-Xylulose 1-phosphate  (cytosol)
   KEGG R01902; MetaNetX MNXR100937

12. D-Fructose 1-Phosphate D-Glyceraldehyde-3-Phosphate-Lyase, EC 4.1.2.19
   D-Xylulose 1-phosphate <=> Dihydroxyacetone phosphate + glycolaldehyde  (cytosol)
   KEGG R01785; MetaNetX MNXR99462

13. Phosphoglycolate Phosphatase, EC 3.1.3.18
   2-phosphonatoglycolate(3-) + H2O => glycolate + phosphate  (cytosol)
   Genes: ERR2221244.contigs.RAST.CDS.1326
   MetaNetX MNXR4193

14. Glycolate oxidase, EC 1.1.3.15
   glycolate + O2 => glyoxylate + Hydrogen peroxide  (cytosol)
   Genes: ERR2221244.contigs.RAST.CDS.588 and unknown gene
   Rhea 25314; KEGG R00475; MetaNetX MNXR100338

15. Glycolate oxidase, EC 1.1.3.15
   glycolate + Ubiquinone-8 => glyoxylate + Ubiquinol-8  (cytosol)
   Genes: ERR2221244.contigs.RAST.CDS.586 and ERR2221244.contigs.RAST.CDS.588 and ERR2221244.contigs.RAST.CDS.587
   MetaNetX MNXR55600

16. Glycolate oxidase, EC 1.1.3.15
   glycolate + Menaquinone 8 => glyoxylate + Menaquinol 8  (cytosol)
   Genes: ERR2221244.contigs.RAST.CDS.588 and ERR2221244.contigs.RAST.CDS.587 and ERR2221244.contigs.RAST.CDS.586
   MetaNetX MNXR69173

17. Glycolate oxidase, EC 1.1.3.15
   2-Demethylmenaquinone 8 + glycolate => 2-Demethylmenaquinol 8 + glyoxylate  (cytosol)
   Genes: ERR2221244.contigs.RAST.CDS.587 and ERR2221244.contigs.RAST.CDS.588 and ERR2221244.contigs.RAST.CDS.586
   MetaNetX MNXR69174

18. tartrate dehydrogenase, EC 1.1.1.93
   NAD+ + L-tartrate <=> H+ + NADH + Oxaloglycolate  (cytosol)
   Genes: (ERR2221244.contigs.RAST.CDS.538 or ERR2221244.contigs.RAST.CDS.349) and (ERR2221244.contigs.RAST.CDS.349 or ERR2221244.contigs.RAST.CDS.538)
   MetaNetX MNXR93883

19. meso-Tartaric acid:NAD+ oxidoreductase, EC 1.1.1.93
   NAD+ + meso-Tartrate <=> H+ + NADH + Oxaloglycolate  (cytosol)
   Genes: (ERR2221244.contigs.RAST.CDS.349 or ERR2221244.contigs.RAST.CDS.538) and (ERR2221244.contigs.RAST.CDS.349 or ERR2221244.contigs.RAST.CDS.538)
   MetaNetX MNXR7120

Subsystem: Glyoxylate and dicarboxylate metabolism